Organism: Danio rerio

Inferred computationally, by protein orthology, from the curated human pathway; names of forms and residue numbers follow that pathway's proteins.

Steps:

Step 1. Connexin oligomerization in endoplasmic reticulum membrane
Inputs: 6 gjb1a
Outputs: Connexin 32 connexon
Takes place in: endoplasmic reticulum membrane
Catalyst: gjb1a, gap junction channel activity
Where:
  Connexin 32 connexon = complex of 6 gjb1a
PMID: 10191254, 11985493, 9184217

Members (1): gjb1a

Name of the pathway: Oligomerization of connexins into connexons
Reactome R-DRE-190704

Parent pathway: Gap junction assembly

PMID: 7691412, 10191254, 11985493, 10231375, 12829738, 9184217, 16723732